Monobactam biosynthesis - Candidatus Hydrogenisulfobacillus filiaventi
KEGG pathway hfv00261
Organism: Candidatus Hydrogenisulfobacillus filiaventi (Prokaryotes > Bacteria > Clostridia > Hydrogenisulfobacillus)
Genes are placed on KEGG's reference pathway by orthology. The organism may not use every step.
Class: Metabolism > Biosynthesis of other secondary metabolites

Monobactams are beta-lactam antibiotics containing a monocyclic beta-lactam nucleus, which is structurally different from penicillin and cephalosporin core structures with another fused ring. This diagram shows biosynthesis of nocardicin A, a naturally occurring monobactam, via the pentapeptide formed by condensation of L-4-hydroxyphenylglycine (L-pHPG), L-arginine and L-serine. Other naturally occurring monobactams are also shown but the biosynthetic pathway is not yet fully characterized. Sulfazecin and other 3-aminomonobactamic acid derivatives are derived from serine or threonine, and tabtoxinine-beta-lactam is a phytotoxin. Aztreonam, a synthetic monobactam originally isolated as SQ 26,180 from Chromobacterium violaceum, is the first clinically used monobactam.

## Reactions
  L-Aspartate => 4-Phospho-L-aspartate. ATP + L-Aspartate <=> ADP + 4-Phospho-L-aspartate (R00480, EC 2.7.2.4). Catalysed by aspartate kinase: dapG (R50_1522), lysCA (R50_2607).
  Pyruvate + L-Aspartate 4-semialdehyde => (2S,4S)-4-Hydroxy-2,3,4,5-tetrahydrodipicolinate. L-Aspartate 4-semialdehyde + Pyruvate <=> (2S,4S)-4-Hydroxy-2,3,4,5-tetrahydrodipicolinate + H2O (R10147, EC 4.3.3.7). Catalysed by 4-hydroxy-tetrahydrodipicolinate synthase: dapA (R50_2526).
  (2S,4S)-4-Hydroxy-2,3,4,5-tetrahydrodipicolinate => 2,3,4,5-Tetrahydrodipicolinate. 2,3,4,5-Tetrahydrodipicolinate + NAD+ + H2O <=> (2S,4S)-4-Hydroxy-2,3,4,5-tetrahydrodipicolinate + NADH + H+ (R04198, EC 1.17.1.8). Catalysed by 4-hydroxy-tetrahydrodipicolinate reductase: dapB (R50_1474).
  (2S,4S)-4-Hydroxy-2,3,4,5-tetrahydrodipicolinate => 2,3,4,5-Tetrahydrodipicolinate. 2,3,4,5-Tetrahydrodipicolinate + NADP+ + H2O <=> (2S,4S)-4-Hydroxy-2,3,4,5-tetrahydrodipicolinate + NADPH + H+ (R04199, EC 1.17.1.8). Catalysed by 4-hydroxy-tetrahydrodipicolinate reductase: dapB.

## Other genes on the map
  asd (R50_1523): aspartate-semialdehyde dehydrogenase [K00133; EC 1.2.1.11]
